Organism: Halobacteriovorax marinus SJ, genome GCF_000210915.2 (Bdellovibrionota); 8 of 11 orthologous groups of one pathway present.

- Cdd, Cytidine deaminase (COG0295; EC 3.5.4.5): BMS_RS12505 (WP_014245185.1, 134 aa)
  (1) cytidine + H2O + H(+) = uridine + NH4(+). (2) 2'-deoxycytidine + H2O + H(+) = 2'-deoxyuridine + NH4(+)
- SsnA, Cytosine deaminase (COG0402; EC 3.5.4.1): BMS_RS06965 (WP_157868255.1, 436 aa)
  cytosine + H2O + H(+) = uracil + NH4(+)
- Upp, Uracil phosphoribosyltransferase (COG0035; EC 2.4.2.9): BMS_RS02910 (WP_014243292.1, 209 aa)
  UMP + diphosphate = 5-phospho-alpha-D-ribose 1-diphosphate + uracil
- Udk, Uridine kinase (COG0572; EC 2.7.1.48): BMS_RS00385 (WP_014242803.1, 228 aa), BMS_RS02915 (WP_014243293.1, 200 aa), BMS_RS05090 (WP_014243725.1, 219 aa)
  (1) uridine + ATP = UMP + ADP + H(+). (2) cytidine + ATP = CMP + ADP + H(+)
- DeoA, Thymidine phosphorylase (COG0213; EC 2.4.2.4): BMS_RS12945 (WP_014245271.1, 449 aa)
  thymidine + phosphate = 2-deoxy-alpha-D-ribose 1-phosphate + thymine
- NrdB, Ribonucleotide reductase beta subunit (COG0208; EC 1.17.4.1): BMS_RS08045 (WP_014244311.1, 322 aa)
  a 2'-deoxyribonucleoside 5'-diphosphate + [thioredoxin]-disulfide + H2O = a ribonucleoside 5'-diphosphate + [thioredoxin]-dithiol
- NrdA, Ribonucleotide reductase alpha subunit (COG0209; EC 1.17.4.1): BMS_RS08040 (WP_014244310.1, 785 aa)
  a 2'-deoxyribonucleoside 5'-diphosphate + [thioredoxin]-disulfide + H2O = a ribonucleoside 5'-diphosphate + [thioredoxin]-dithiol
- Tdk, Thymidine kinase (COG1435; EC 2.7.1.21): BMS_RS03475 (WP_014243403.1, 213 aa)
  thymidine + ATP = dTMP + ADP + H(+)
Not found in this genome: PyrR (COG2065), Udp (COG2820), URH1 (COG1957)

Pathway or system: Pyrimidine salvage.
